# Glutathione metabolism - Vibrio owensii
KEGG pathway vow00480
Organism: Vibrio owensii (Prokaryotes > Bacteria > other Gammaproteobacteria > Vibrio)
Projected from a reference pathway through KEGG orthologs, so not all of it need apply to this organism.
Class: Metabolism > Metabolism of other amino acids

Glutathione biosynthesis, glutamate => glutathione (module M00118, complete in this genome)
(1) L-Glutamate => gamma-L-Glutamyl-L-cysteine. ATP + L-Glutamate + L-Cysteine <=> ADP + Orthophosphate + gamma-L-Glutamyl-L-cysteine (R00894, EC 6.3.2.2). Catalysed by glutamate---cysteine ligase: A9237_11225.
(2) gamma-L-Glutamyl-L-cysteine => Glutathione. ATP + gamma-L-Glutamyl-L-cysteine + Glycine <=> ADP + Orthophosphate + Glutathione (R00497, EC 6.3.2.3). Catalysed by glutathione synthase: A9237_10800, A9237_23945.

Further reactions
5-Oxoproline => L-Glutamate. ATP + 5-Oxoproline + 2 H2O <=> ADP + Orthophosphate + L-Glutamate (R00251, EC 3.5.2.9). Catalysed by 5-oxoprolinase (ATP-hydrolysing) subunit A: A9237_20965; 5-oxoprolinase (ATP-hydrolysing) subunit C: A9237_20955.
NADPH + Glutathione disulfide => NADP+ + Glutathione. 2 Glutathione + NADP+ <=> Glutathione disulfide + NADPH + H+ (R00115, EC 1.8.1.7). Catalysed by glutathione reductase (NADPH): A9237_07845.
Glutathione => Glutathione disulfide. Hydrogen peroxide + 2 Glutathione <=> Glutathione disulfide + 2 H2O (R00274, EC 1.11.1.9). Catalysed by glutathione peroxidase: A9237_18900.
Glutathione => Cys-Gly + L-Glutamate. Glutathione + H2O <=> Cys-Gly + L-Glutamate (R00494, EC 3.4.19.13). Catalysed by gamma-glutamyltranspeptidase / glutathione hydrolase: A9237_06305, A9237_08585.
Cys-Gly => Glycine + L-Cysteine. Cys-Gly + H2O <=> L-Cysteine + Glycine (R00899, EC 3.4.11.1, 3.4.11.2, 3.4.11.23, 3.4.13.-). Catalysed by leucyl aminopeptidase: A9237_10530; aminopeptidase N: A9237_00130; dipeptidase D: A9237_05050; PepB aminopeptidase: A9237_05350.
Glutathione + L-Amino acid => (5-L-Glutamyl)-L-amino acid + Cys-Gly. Glutathione + L-Amino acid <=> Cys-Gly + (5-L-Glutamyl)-L-amino acid (R01262, EC 2.3.2.2). Catalysed by gamma-glutamyltranspeptidase / glutathione hydrolase: A9237_06305, A9237_08585.
RX + Glutathione => R-S-Glutathione. RX + Glutathione <=> Halide + R-S-Glutathione (R03522, EC 2.5.1.18). Catalysed by glutathione S-transferase: A9237_07840, A9237_18445, A9237_19850, A9237_20090, A9237_20470.
R-S-Glutathione => R-S-Cysteinylglycine + L-Glutamate. R-S-Glutathione + H2O <=> R-S-Cysteinylglycine + L-Glutamate (R03916, EC 2.3.2.2). Catalysed by gamma-glutamyltranspeptidase / glutathione hydrolase: A9237_06305, A9237_08585.
R-S-Cysteinylglycine => S-Substituted L-cysteine + Glycine. R-S-Cysteinylglycine + H2O <=> S-Substituted L-cysteine + Glycine (R04951, EC 3.4.11.1, 3.4.11.2, 3.4.11.23, 3.4.13.-). Catalysed by leucyl aminopeptidase: A9237_10530; aminopeptidase N: A9237_00130; dipeptidase D: A9237_05050; PepB aminopeptidase: A9237_05350.
Glutathione => Glutathione disulfide. 2 Glutathione + ROOH <=> Glutathione disulfide + H2O + ROH (R12578, EC 1.11.1.27). Catalysed by glutathione-dependent peroxiredoxin: A9237_09945; glutaredoxin/glutathione-dependent peroxiredoxin: A9237_23735.
NADP+ => NADPH. Isocitrate + NADP+ <=> 2-Oxoglutarate + CO2 + NADPH + H+ (R00267, EC 1.1.1.42). Catalysed by isocitrate dehydrogenase: A9237_03260.
NADP+ => NADPH. 6-Phospho-D-gluconate + NADP+ <=> D-Ribulose 5-phosphate + CO2 + NADPH + H+ (R01528, EC 1.1.1.44). Catalysed by 6-phosphogluconate dehydrogenase: A9237_16235.
NADP+ => NADPH. beta-D-Glucose 6-phosphate + NADP+ <=> D-Glucono-1,5-lactone 6-phosphate + NADPH + H+ (R02736, EC 1.1.1.363, 1.1.1.49). Catalysed by glucose-6-phosphate 1-dehydrogenase: A9237_16225.
L-Ornithine => Putrescine. L-Ornithine <=> Putrescine + CO2 (R00670, EC 4.1.1.17). Catalysed by ornithine decarboxylase: A9237_25230.

Modules complete in this genome
Glutathione biosynthesis, glutamate => glutathione (M00118)
